L-arginine biosynthesis in Pedobacter yonginensis

Class: Amino-acid biosynthesis. Proteins placed by automatic annotation (unreviewed entries).

Sub-pathway: N(2)-acetyl-L-ornithine from L-glutamate
Step 2 of 4: acetylglutamate kinase (EC 2.7.2.8). Genes: argB (DHW03_08490, A0A317ELY1)
  N-acetyl-L-glutamate + ATP = N-acetyl-L-glutamyl 5-phosphate + ADP [RHEA:14629]
Step 3 of 4: N-acetyl-gamma-glutamyl-phosphate reductase (EC 1.2.1.38). Genes: argC (DHW03_08510, A0A317ER57)
  N-acetyl-L-glutamate 5-semialdehyde + phosphate + NADP(+) = N-acetyl-L-glutamyl 5-phosphate + NADPH + H(+) [RHEA:21588]

Sub-pathway: carbamoyl phosphate from bicarbonate
Step 1 of 1: carbamoyl-phosphate synthase (glutamine-hydrolyzing) (EC 6.3.5.5). Genes: carA (DHW03_12085, A0A317EJK2)
  hydrogencarbonate + L-glutamine + 2 ATP + H2O = carbamoyl phosphate + L-glutamate + 2 ADP + phosphate + 2 H(+) [RHEA:18633]
  L-glutamine + H2O = L-glutamate + NH4(+) [RHEA:15889]

Sub-pathway: L-arginine from L-ornithine and carbamoyl phosphate
Step 3 of 3: argininosuccinate lyase (EC 4.3.2.1). Genes: argH (DHW03_08475, A0A317EM25)
  2-(N(omega)-L-arginino)succinate = fumarate + L-arginine [RHEA:24020]

Not placed at a step:
Member: N-succinylornithine carbamoyltransferase (EC 2.1.3.11). Genes: argF' (DHW03_08495, A0A317EMI3)
  N(2)-succinyl-L-ornithine + carbamoyl phosphate = N(2)-succinyl-L-citrulline + phosphate + H(+) [RHEA:25884]
Other members. Genes: argG (DHW03_08515, A0A317ENU0)
